Organism: Cyphellophora europaea CBS 101466. Proteins placed by automatic annotation (unreviewed entries).

Sub-pathway: L-threonine from L-aspartate
Step 3 of 5: homoserine dehydrogenase (EC 1.1.1.3). Genes: HMPREF1541_03177 (W2RXR9)
  L-homoserine + NADP(+) = L-aspartate 4-semialdehyde + NADPH + H(+) [RHEA:15761]
Step 4 of 5: homoserine kinase (EC 2.7.1.39). Genes: HMPREF1541_04640 (W2RX89)
  L-homoserine + ATP = O-phospho-L-homoserine + ADP + H(+) [RHEA:13985]

Not placed at a step:
Other members. Genes: HMPREF1541_03587 (W2RYR7)

Pathway: L-threonine biosynthesis (amino-acid biosynthesis) in Cyphellophora europaea CBS 101466.
